DUMP biosynthesis in Natronoglycomyces albus

Class: Pyrimidine metabolism. Proteins placed by automatic annotation (unreviewed entries).

Sub-pathway: dUMP from dCTP
Step 1 of 1: dCTP deaminase (dUMP-forming) (EC 3.5.4.30). Genes: dcd (JQS30_16220, A0A895XP05)
  dCTP + 2 H2O = dUMP + NH4(+) + diphosphate [RHEA:19205]

Sub-pathway: dUMP from dCTP (dUTP route)
Step 2 of 2: dUTP diphosphatase (EC 3.6.1.23). Genes: dut (JQS30_05645, A0A895XU20)
  dUTP + H2O = dUMP + diphosphate + H(+) [RHEA:10248]
